Organism: Bifidobacterium moraviense. Proteins placed by automatic annotation (unreviewed entries).

Sub-pathway: S-adenosyl-L-methionine from L-methionine
Step 1 of 1: methionine adenosyltransferase (EC 2.5.1.6). Genes: metK (G1C96_0536, A0A7Y0F145)
  L-methionine + ATP + H2O = S-adenosyl-L-methionine + phosphate + diphosphate [RHEA:21080]

Pathway: S-adenosyl-L-methionine biosynthesis (amino-acid biosynthesis) in Bifidobacterium moraviense.
